MapMan bin: Vesicle trafficking > post-Golgi trafficking > target membrane fusion > membrane fusion complexes > Qb-type SNARE components > Sec20-group component
Species: Hordeum vulgare
Database: MapMan bin assignment (PLAZA 5.0)
Identifier: 22.3.5.1.2.5
Parent bin: Vesicle trafficking > post-Golgi trafficking > target membrane fusion > membrane fusion complexes > Qb-type SNARE components

Genes assigned to this bin (2):
- Horvu_MOREX_3H01G080400
- Horvu_MOREX_6H01G375500
